Regulon: LOC106304882 targets
Species: Brassica oleracea
Database: PlantRegMap
Product: NAC domain-containing protein 86
Method: promoter motif matches that lie in conserved elements or pass the FunTFBS conservation filter

Targets with a functional binding site (FunTFBS) (81):
LOC106292992, LOC106293600, LOC106293639, LOC106294719, LOC106294720, LOC106295674, LOC106297925, LOC106298595, LOC106299199, LOC106299379, LOC106299883, LOC106299904, LOC106300066, LOC106302362, LOC106302683, LOC106303164, LOC106303919, LOC106305116, LOC106305352, LOC106305484, LOC106305752, LOC106305753, LOC106306464, LOC106307085, LOC106308841,
LOC106308864, LOC106309099, LOC106309156, LOC106309401, LOC106309574, LOC106310696, LOC106311192, LOC106311314, LOC106312024, LOC106312897, LOC106314010, LOC106314500, LOC106315015, LOC106316218, LOC106316648, LOC106317391, LOC106317765, LOC106317795, LOC106317823, LOC106318752, LOC106318823, LOC106320369, LOC106320531, LOC106320600, LOC106320727,
LOC106320982, LOC106322897, LOC106324462, LOC106325420, LOC106325606, LOC106325697, LOC106326043, LOC106327045, LOC106327629, LOC106328733, LOC106329468, LOC106329806, LOC106330255, LOC106330859, LOC106331547, LOC106332367, LOC106332945, LOC106333165, LOC106333241, LOC106336630, LOC106337213, LOC106337735, LOC106338025, LOC106338947, LOC106339967,
LOC106340200, LOC106340606, LOC106341123, LOC106342787, LOC106342821, TRNAK-CUU

Targets with a motif in a conserved element (497):
LOC106326778 LOC106313145 LOC106344592 LOC106327163 LOC106330900 LOC106327654 LOC106343495 LOC106333366 LOC106304616 LOC106324673 LOC106322757 LOC106335780 LOC106319266 LOC106337103 LOC106310166 LOC106310109 LOC106329865 LOC106331981 LOC106308615 LOC106313039 LOC106337812 LOC106307203 LOC106327957 LOC106341053 LOC106333351
LOC106312026 LOC106333872 LOC106295354 LOC106315875 LOC106328054 LOC106343987 LOC106326569 LOC106333908 LOC106310214 LOC106335279 LOC106302316 TRNAE-UUC LOC106327702 LOC106305044 LOC106343900 LOC106315009 LOC106340662 LOC106335353 LOC106316836 LOC106329288 LOC106319509 LOC106321222 LOC106329673 LOC106344594 LOC106325872
LOC106336833 LOC106304394 LOC106314274 LOC106331258 LOC106311089 LOC106338945 LOC106301876 LOC106331741 LOC106293015 LOC106313307 LOC106295244 LOC106325442 LOC106299043 LOC106343322 LOC106343559 LOC106308381 LOC106299548 LOC106317839 LOC106317439 LOC106304486 LOC106297958 LOC106325690 LOC106341494 LOC106307329 LOC106309396
LOC106300625 LOC106293681 LOC106308282 LOC106339937 LOC106325543 LOC106334960 LOC106331444 LOC106333517 LOC106341482 LOC106310140 LOC106320099 LOC106308018 LOC106305111 LOC106344025 LOC106307439 LOC106320855 LOC106336375 LOC106295868 LOC106309271 LOC106324004 LOC106325912 LOC106302811 LOC106344372 LOC106334852 LOC106304015
LOC106335165 LOC106330102 LOC106298104 LOC106293704 LOC106334458 LOC106312416 LOC106294834 LOC106313960 LOC106303940 LOC106293380 LOC106300604 LOC106313005 LOC106296864 LOC106327075 LOC106326499 LOC106324095 LOC106314292 LOC106298573 LOC106325541 LOC106297114 LOC106336131 LOC106341168 LOC106333693 LOC106315663 LOC106317846
LOC106319421 LOC106295869 LOC106331418 LOC106320514 LOC106337882 TRNAD-GUC LOC106317443 LOC106333747 LOC106313671 LOC106334620 LOC106333119 LOC106295264 LOC106316709 LOC106332121 LOC106332282 LOC106309452 LOC106299024 LOC106342710 LOC106340338 LOC106332249 LOC106340977 LOC106307094 LOC106304166 LOC106322766 LOC106333646
LOC106343618 LOC106328370 LOC106296926 LOC106305306 LOC106335327 LOC106300126 LOC106308124 LOC106294526 LOC106295560 LOC106311275 LOC106322988 LOC106319787 LOC106329866 LOC106309824 LOC106311631 LOC106299870 LOC106330880 LOC106320742 LOC106335714 LOC106317587 LOC106293948 LOC106296312 LOC106299279 LOC106343316 LOC106293662
LOC106321051 LOC106300716 LOC106306546 LOC106303497 LOC106307731 LOC106326355 LOC106295484 LOC106325034 LOC106326965 LOC106317475 LOC106325092 LOC106317210 LOC106331110 LOC106292707 LOC106317842 LOC106341148 LOC106315294 LOC106327781 LOC106327295 LOC106309814 LOC106300860 LOC106342610 LOC106293848 LOC106328925 LOC106306230
LOC106310612 LOC106303105 LOC106327959 LOC106342387 LOC106322694 LOC106335300 LOC106334179 LOC106298804 LOC106313696 LOC106313334 LOC106311382 LOC106343191 LOC106296690 LOC106333557 LOC106295511 LOC106328101 LOC106322446 LOC106306595 LOC106307262 LOC106325514 LOC106334131 LOC106318567 LOC106308244 LOC106300048 LOC106332619
LOC106324632 LOC106299122 LOC106320332 LOC106305677 LOC106300878 LOC106292917 LOC106334616 LOC106301759 LOC106315980 LOC106342383 LOC106324721 LOC106302771 LOC106331847 LOC106326828 LOC106337147 LOC106326402 LOC106336284 LOC106299755 LOC106336867 LOC106341590 LOC106311167 LOC106315488 LOC106320825 LOC106311635 LOC106305929
LOC106292850 LOC106331895 LOC106328140 LOC106299161 LOC106312113 LOC106297120 LOC106309273 LOC106297237 LOC106308385 LOC106300324 LOC106343416 LOC106343747 LOC106292674 LOC106343584 LOC106302947 LOC106302668 LOC106340081 LOC106317445 LOC106306607 LOC106307340 LOC106323049 LOC106320409 LOC106297261 LOC106337419 LOC106328467
LOC106300832 LOC106344082 LOC106338208 LOC106334344 LOC106305040 LOC106292803 LOC106343094 LOC106311012 LOC106297584 LOC106336098 LOC106307980 LOC106295891 LOC106337334 LOC106337097 LOC106334264 LOC106316722 LOC106332270 LOC106326084 LOC106322661 LOC106331780 LOC106336071 LOC106294848 LOC106311218 LOC106343605 LOC106331647
LOC106303798 LOC106323059 LOC106320061 LOC106334553 LOC106312019 LOC106300434 LOC106309461 LOC106341235 LOC106306185 LOC106318772 LOC106297379 LOC106309803 LOC106296518 LOC106318897 LOC106329596 LOC106311498 LOC106312580 LOC106331588 LOC106331000 LOC106305144 LOC106323694 LOC106340292 LOC106324656 LOC106294977 LOC106300724
LOC106318628 LOC106300243 LOC106317875 LOC106343479 LOC106318934 LOC106298271 LOC106320545 LOC106314961 LOC106294523 LOC106315938 LOC106342655 LOC106308429 LOC106307308 LOC106303721 LOC106326947 LOC106316267 LOC106334556 LOC106339701 orf132 LOC106336421 LOC106326237 LOC106318589 LOC106328732 LOC106293810 LOC106298694
LOC106318267 LOC106315111 LOC106314191 LOC106297834 TRNAG-UCC LOC106341127 LOC106336550 LOC106338946 LOC106312264 LOC106343854 LOC106334934 LOC106341020 LOC106312854 LOC106313957 LOC106304264 LOC106318964 LOC106322850 LOC106344062 LOC106316099 LOC106295613 LOC106333758 LOC106339431 LOC106312716 LOC106311876 LOC106342938
LOC106292576 LOC106319690 LOC106340189 LOC106312235 LOC106317063 LOC106342528 LOC106307888 LOC106296392 LOC106334819 LOC106325184 LOC106324667 LOC106331964 LOC106329516 LOC106313845 LOC106307501 LOC106331132 LOC106299943 LOC106328282 LOC106303751 LOC106329776 LOC106293994 LOC106344269 TRNAT-AGU LOC106295429 LOC106313004
LOC106327260 orf101b LOC106315995 LOC106343643 LOC106306299 LOC106334561 LOC106330877 LOC106296845 LOC106310175 LOC106312082 LOC106325740 LOC106318994 LOC106294509 LOC106311702 LOC106341048 LOC106299406 LOC106341502 LOC106337869 LOC106319882 LOC106307232 LOC106325099 LOC106325476 LOC106312700 LOC106314362 LOC106314041
LOC106323096 LOC106340342 LOC106335861 LOC106341490 LOC106336759 LOC106323245 LOC106334532 LOC106335404 LOC106301178 LOC106343778 LOC106333753 LOC106327584 LOC106316301 LOC106314572 LOC106323105 LOC106335872 LOC106343389 LOC106297001 LOC106309855 LOC106342660 LOC106339468 LOC106308635 TRNAS-UGA LOC106299050 LOC106296038
LOC106335065 LOC106295337 LOC106331570 LOC106336971 LOC106306638 LOC106331493 LOC106339283 LOC106324454 LOC106330928 LOC106307289 LOC106306790 LOC106327315 LOC106310856 LOC106299247 LOC106304017 LOC106341902 LOC106331329 LOC106292544 TRNAG-GCC LOC106343844 LOC106328445 LOC106332696 LOC106337189 LOC106296317 LOC106338482
LOC106310897 LOC106320461 LOC106317189 TRNAL-AAG LOC106324683 LOC106340647 LOC106318592 LOC106334421 TRNAT-UGU LOC106311246 LOC106307921 LOC106340335 LOC106333428 LOC106333015 LOC106315444 LOC106309222 LOC106317283 LOC106338955 LOC106297532 LOC106312759 LOC106328363 LOC106317031
